Carbohydrate-active enzymes of one genome, by CAZy family (locus or protein name [GenBank protein]).
Glycoside Hydrolases (GH) in 72 proteins; GlycosylTransferases (GT) in 44 proteins; Polysaccharide Lyases (PL) in 1 proteins; Carbohydrate Esterases (CE) in 5 proteins; Auxiliary Activitys (AA) in 1 proteins; Carbohydrate-Binding Modules (CBM) in 14 proteins

GH1
  AXA59_10120 [AXO45084.1]
  AXA59_03295 [AXO43879.1]
  AXA59_15565 [AXO46059.1]
  AXA59_15265 [AXO46001.1]
  AXA59_16100 [AXO46151.1]
  AXA59_17300 [AXO46364.1]
GH2
  AXA59_17475 [AXO46393.1]
  AXA59_25895 [AXO48052.1]
GH3
  AXA59_01735 [AXO43600.1]
  AXA59_18585 (BglX) [AXO46589.1]
GH4
  AXA59_05425 [AXO44251.1]
  AXA59_10265 [AXO45111.1]
  AXA59_00980 [AXO43468.1]
  AXA59_17105 [AXO46326.1]
GH5
  AXA59_07495 [AXO44616.1]
GH8
  AXA59_11595 [AXO45343.1]
GH13
  AXA59_07725 (TreC) [AXO44653.1]
  AXA59_11415 [AXO45317.1]
  AXA59_15415 [AXO46030.1]
  AXA59_21335 [AXO47083.1]
  AXA59_19505 [AXO46758.1]
GH18
  AXA59_01145 [AXO43498.1]
GH18+CBM5+CBM5
  AXA59_02925 [AXO43812.1]
GH19
  AXA59_01435 [AXO43551.1]
GH19+CBM73
  AXA59_02915 [AXO43810.1]
GH20
  AXA59_07705 [AXO44650.1]
GH23
  AXA59_07015 [AXO44530.1]
  AXA59_02920 (IagB) [AXO43811.1]
  AXA59_14925 (MltC) [AXO45941.1]
  AXA59_20550 (EmtA) [AXO46947.1]
  AXA59_16965 (MltF) [AXO46301.1]
GH23+CBM50+CBM50
  AXA59_05930 [AXO44338.1]
GH24
  AXA59_11665 (fragment) [AXO45355.1]
GH28
  AXA59_22080 [AXO47217.1]
GH31
  AXA59_03270 [AXO43874.1]
  AXA59_10710 [AXO45190.1]
GH32
  AXA59_21945 [AXO47193.1]
GH36
  AXA59_10845 [AXO45217.1]
  AXA59_13570 [AXO45695.1]
GH37
  AXA59_11680 (TreF) [AXO45358.1]
  AXA59_20565 [AXO46950.1]
GH38
  AXA59_03805 [AXO43972.1]
  AXA59_07745 [AXO44657.1]
GH43
  AXA59_06465 [AXO44426.1]
GH43+CBM91
  AXA59_07625 [AXO44636.1]
GH63
  AXA59_17455 [AXO46389.1]
GH65
  AXA59_21370 [AXO47088.1]
GH73
  AXA59_01875 (FlgJ) [AXO43626.1]
  AXA59_11425 [AXO47516.1]
GH77
  AXA59_12135 [AXO45442.1]
GH88
  AXA59_14480 [AXO45864.1]
  AXA59_03880 [AXO47474.1]
GH102
  AXA59_15695 [AXO46079.1]
GH103
  AXA59_16180 [AXO46166.1]
GH105
  AXA59_19845 [AXO47577.1]
GH108
  AXA59_00105 [AXO43313.1]
  AXA59_19990 [AXO46843.1]
GH154
  AXA59_03890 [AXO43985.1]
  AXA59_14470 [AXO45862.1]
GH186
  AXA59_02030 [AXO43655.1]
  AXA59_22355 [AXO47268.1]
GHnc
  AXA59_27215 [AXO48285.1]
  AXA59_23585 [AXO47646.1]
  AXA59_25075 [AXO47916.1]
  AXA59_25660 [AXO48016.1]
  AXA59_01785 (YceG) [AXO43609.1]
GT1
  AXA59_03315 [AXO43883.1]
GT2
  AXA59_02025 (MdoH) [AXO43654.1]
  AXA59_11760 [AXO45373.1]
  AXA59_09620 [AXO44994.1]
  AXA59_09535 [AXO44977.1]
  AXA59_09580 [AXO44986.1]
  AXA59_09610 [AXO44992.1]
  AXA59_11585 [AXO45341.1]
  AXA59_11835 [AXO45387.1]
  AXA59_18900 (WcaA) [AXO46647.1]
  AXA59_19035 [AXO46673.1]
  AXA59_14815 (PgaC) [AXO45921.1]
  AXA59_18920 (WcaE) [AXO46651.1]
GT4
  AXA59_09600 [AXO44990.1]
  AXA59_09605 [AXO44991.1]
  AXA59_09540 [AXO44978.1]
  AXA59_18975 (WcaL) [AXO46661.1]
  AXA59_18945 (WcaI) [AXO46655.1]
  AXA59_19030 [AXO46672.1]
  AXA59_19010 [AXO46668.1]
GT5
  AXA59_12095 (GlgA) [AXO45434.1]
GT9
  AXA59_09570 (RfaC) [AXO44984.1]
  AXA59_09565 (RfaF) [AXO44983.1]
  AXA59_09595 (RfaQ) [AXO44989.1]
GT17
  AXA59_22865 [AXO47362.1]
GT19
  AXA59_06090 [AXO44361.1]
GT20
  AXA59_19725 [AXO46794.1]
GT26
  AXA59_09415 [AXO44955.1]
GT28
  AXA59_06565 (MurG) [AXO44444.1]
GT30
  AXA59_09615 [AXO44993.1]
GT35
  AXA59_12130 [AXO45441.1]
  AXA59_12100 [AXO45435.1]
GT51
  AXA59_06265 [AXO44391.1]
  AXA59_12235 [AXO45460.1]
  AXA59_13240 [AXO45633.1]
  AXA59_17120 [AXO46329.1]
GT56
  AXA59_09425 [AXO44957.1]
GT83
  AXA59_11775 [AXO45376.1]
GT119
  AXA59_06570 (FtsW) [AXO44445.1]
  AXA59_04210 (RodA) [AXO44036.1]
GT120
  AXA59_09420 [AXO44956.1]
GT121
  AXA59_09585 [AXO44987.1]
GTnc
  AXA59_20015 [AXO46847.1]
  AXA59_18910 (WcaC) [AXO46649.1]
PL22
  AXA59_15485 [AXO46044.1]
CE4+GH153
  AXA59_14820 (PgaB) [AXO45922.1]
CE8
  AXA59_03630 [AXO43943.1]
CE9
  AXA59_13595 (NagA) [AXO45700.1]
  AXA59_04045 [AXO44012.1]
CE11
  AXA59_06535 [AXO44438.1]
AA10+CBM73
  AXA59_07700 (GbpA) [AXO44649.1]
CBM34+GH13
  AXA59_05555 [AXO44274.1]
CBM48+GH13
  AXA59_12085 (GlgX) [AXO45432.1]
  AXA59_22035 (GlgX) [AXO47208.1]
  AXA59_22025 (TreZ) [AXO47207.1]
CBM50
  AXA59_15955 (NlpD) [AXO46125.1]
  AXA59_15330 [AXO46014.1]
  AXA59_14485 (LysM) [AXO45865.1]
  AXA59_20205 (MepM) [AXO46884.1]
CBMnc+GH13
  AXA59_12080 (GlgB) [AXO45431.1]

Together, these records describe Enterobacter hormaechei S13.